A KEGG organism pathway
Organism: Leclercia adecarboxylata (Prokaryotes > Bacteria > Enterobacteria > Leclercia)
Projected from a reference pathway through KEGG orthologs, so not all of it need apply to this organism.

## Reaction sequence 1 (genes listed for only part of it)
Step 1: L-Glutamate => 4-Aminobutanoate. Reaction R00261. No gene is listed for this step.
Step 2: 4-Aminobutanoate <=> Succinate semialdehyde. 4-Aminobutanoate + 2-Oxoglutarate <=> Succinate semialdehyde + L-Glutamate (R01648, EC 2.6.1.19). Catalysed by 4-aminobutyrate aminotransferase / (S)-3-amino-2-methylpropionate transaminase / 5-aminovalerate transaminase: APT61_19770.
Step 3: Succinate semialdehyde => Succinate. Succinate semialdehyde + NAD+ + H2O <=> Succinate + NADH + H+ (R00713, EC 1.2.1.16, 1.2.1.24). Catalysed by succinate-semialdehyde dehydrogenase / glutarate-semialdehyde dehydrogenase: gabD (APT61_02455), APT61_19515, gabD (APT61_19765); succinate-semialdehyde dehydrogenase: APT61_11480. Alternatively: Succinate semialdehyde + NADP+ + H2O <=> Succinate + NADPH + H+ (R00714, EC 1.2.1.16, 1.2.1.79). Catalysed by succinate-semialdehyde dehydrogenase / glutarate-semialdehyde dehydrogenase: gabD, APT61_19515; succinate-semialdehyde dehydrogenase: APT61_11480.

## Further reactions
  L-Glutamate <=> Ammonia + 2-Oxoglutarate. L-Glutamate + NADP+ + H2O <=> 2-Oxoglutarate + Ammonia + NADPH + H+ (R00248, EC 1.4.1.13, 1.4.1.4). Catalysed by glutamate dehydrogenase (NADP+): APT61_13235; glutamate synthase (NADPH) large chain: gltB (APT61_02545); glutamate synthase (NADPH) small chain: APT61_02540.
  L-Glutamine + 2-Oxoglutarate => L-Glutamate. 2 L-Glutamate + NADP+ <=> L-Glutamine + 2-Oxoglutarate + NADPH + H+ (R00114, EC 1.4.1.13). Catalysed by glutamate synthase (NADPH) large chain: gltB; glutamate synthase (NADPH) small chain: APT61_02540.
  L-Glutamate => L-Glutamine. ATP + L-Glutamate + Ammonia <=> ADP + Orthophosphate + L-Glutamine (R00253, EC 6.3.1.2). Catalysed by glutamine synthetase: glnA (APT61_00180).
  L-Glutamine => Ammonia + L-Glutamate. L-Glutamine + H2O <=> L-Glutamate + Ammonia (R00256, EC 3.5.1.2, 6.3.5.5). Catalysed by glutaminase: APT61_11470; carbamoyl-phosphate synthase large subunit: carB (APT61_18930); carbamoyl-phosphate synthase small subunit: APT61_18935.
  L-Glutamine => Carbamoyl phosphate. 2 ATP + L-Glutamine + HCO3- + H2O <=> 2 ADP + Orthophosphate + L-Glutamate + Carbamoyl phosphate (R00575, EC 6.3.5.5). Catalysed by carbamoyl-phosphate synthase large subunit: carB; carbamoyl-phosphate synthase small subunit: APT61_18935.
  2-Oxoglutaramate => 2-Oxoglutarate. 2-Oxoglutaramate + H2O <=> 2-Oxoglutarate + Ammonia (R00269, EC 3.5.1.3). Catalysed by omega-amidase: APT61_18015.
  L-Glutamine => D-Glucosamine 6-phosphate. L-Glutamine + D-Fructose 6-phosphate <=> L-Glutamate + D-Glucosamine 6-phosphate (R00768, EC 2.6.1.16). Catalysed by glutamine---fructose-6-phosphate transaminase (isomerizing): APT61_22180.
  L-Glutamine => 5-Phosphoribosylamine. 5-Phosphoribosylamine + Diphosphate + L-Glutamate <=> L-Glutamine + 5-Phospho-alpha-D-ribose 1-diphosphate + H2O (R01072, EC 2.4.2.14). Catalysed by amidophosphoribosyltransferase: APT61_06715.
  (S)-1-Pyrroline-5-carboxylate <=> L-Glutamate. (S)-1-Pyrroline-5-carboxylate + NAD+ + 2 H2O <=> L-Glutamate + NADH + H+ (R00707, EC 1.2.1.88). Catalysed by RHH-type transcriptional regulator, proline utilization regulon repressor / proline dehydrogenase / delta 1-pyrroline-5-carboxylate dehydrogenase: putA (APT61_14370).
  (S)-1-Pyrroline-5-carboxylate <=> L-Glutamate. (S)-1-Pyrroline-5-carboxylate + NADP+ + 2 H2O <=> L-Glutamate + NADPH + H+ (R00708, EC 1.2.1.88). Catalysed by RHH-type transcriptional regulator, proline utilization regulon repressor / proline dehydrogenase / delta 1-pyrroline-5-carboxylate dehydrogenase: putA.
  L-Alanine <=> Pyruvate. L-Alanine + 2-Oxoglutarate <=> Pyruvate + L-Glutamate (R00258, EC 2.6.1.2). Catalysed by alanine-synthesizing transaminase: APT61_06820.
  2-Oxosuccinamate => Oxaloacetate. 2-Oxosuccinamate + H2O <=> Oxaloacetate + Ammonia (R00348, EC 3.5.1.3). Catalysed by omega-amidase: APT61_18015.
  L-Aspartate <=> Oxaloacetate. L-Aspartate + 2-Oxoglutarate <=> Oxaloacetate + L-Glutamate (R00355, EC 2.6.1.1). Catalysed by aspartate aminotransferase: APT61_14875.
  L-Aspartate => Oxaloacetate. L-Aspartate + H2O + Oxygen <=> Oxaloacetate + Ammonia + Hydrogen peroxide (R00357, EC 1.4.3.16). Catalysed by L-aspartate oxidase: APT61_05760.
  L-Aspartate => L-Asparagine. ATP + L-Aspartate + Ammonia <=> AMP + Diphosphate + L-Asparagine (R00483, EC 6.3.1.1). Catalysed by aspartate--ammonia ligase: APT61_00035.
  L-Asparagine => L-Aspartate. L-Asparagine + H2O <=> L-Aspartate + Ammonia (R00485, EC 3.5.1.1). Catalysed by L-asparaginase: ansA (APT61_13260); L-asparaginase / beta-aspartyl-peptidase: APT61_15555.
  L-Aspartate => Fumarate. L-Aspartate <=> Fumarate + Ammonia (R00490, EC 4.3.1.1). Catalysed by aspartate ammonia-lyase: aspA (APT61_20505).
  L-Aspartate <=> L-Asparagine. ATP + L-Aspartate + L-Glutamine + H2O <=> AMP + Diphosphate + L-Asparagine + L-Glutamate (R00578, EC 6.3.5.4). Catalysed by asparagine synthase (glutamine-hydrolysing): asnB (APT61_16285).
  L-Aspartate => N6-(1,2-Dicarboxyethyl)-AMP. GTP + IMP + L-Aspartate <=> GDP + Orthophosphate + N6-(1,2-Dicarboxyethyl)-AMP (R01135, EC 6.3.4.4). Catalysed by adenylosuccinate synthase: APT61_20320.
  N6-(1,2-Dicarboxyethyl)-AMP => Fumarate. N6-(1,2-Dicarboxyethyl)-AMP <=> Fumarate + AMP (R01083, EC 4.3.2.2). Catalysed by adenylosuccinate lyase: APT61_13805.
  L-Aspartate => N-Carbamoyl-L-aspartate. Carbamoyl phosphate + L-Aspartate <=> Orthophosphate + N-Carbamoyl-L-aspartate (R01397, EC 2.1.3.2). Catalysed by aspartate carbamoyltransferase catalytic subunit: APT61_19905; aspartate carbamoyltransferase regulatory subunit: APT61_19910.
  L-Aspartate => N-(L-Arginino)succinate. ATP + L-Citrulline + L-Aspartate <=> AMP + Diphosphate + N-(L-Arginino)succinate (R01954, EC 6.3.4.5). Catalysed by argininosuccinate synthase: APT61_02795.
  N-(L-Arginino)succinate => Fumarate. N-(L-Arginino)succinate <=> Fumarate + L-Arginine (R01086, EC 4.3.2.1). Catalysed by argininosuccinate lyase: APT61_00685.

## Compounds on the reference map, across all species
Ammonia; Pyruvate; L-Glutamate; 2-Oxoglutarate; Oxaloacetate; L-Alanine; Succinate; L-Aspartate; L-Glutamine; Fumarate; L-Asparagine; Citrate; Carbamoyl phosphate; Succinate semialdehyde; 4-Aminobutanoate; D-Glucosamine 6-phosphate; D-Aspartate; N-Carbamoyl-L-aspartate; 2-Oxoglutaramate; N-Acetyl-L-aspartate; 2-Oxosuccinamate; 5-Phosphoribosylamine; N-(L-Arginino)succinate; N6-(1,2-Dicarboxyethyl)-AMP; (S)-1-Pyrroline-5-carboxylate; N-Acetylaspartylglutamate; beta-Citryl-L-glutamate; N-Acetylaspartylglutamylglutamate

Name of this pathway: Alanine, aspartate and glutamate metabolism - Leclercia adecarboxylata
KEGG pathway lax00250
Class: Metabolism > Amino acid metabolism

## Related pathways
  Glycolysis / Gluconeogenesis; Citrate cycle (TCA cycle); Arginine biosynthesis; Purine metabolism; Pyrimidine metabolism; Glycine, serine and threonine metabolism; Monobactam biosynthesis; Lysine biosynthesis; Arginine and proline metabolism; Histidine metabolism; beta-Alanine metabolism; Cyanoamino acid metabolism; D-Amino acid metabolism; Glutathione metabolism; Amino sugar and nucleotide sugar metabolism; Pyruvate metabolism; Glyoxylate and dicarboxylate metabolism; Butanoate metabolism; C5-Branched dibasic acid metabolism; Nicotinate and nicotinamide metabolism; Pantothenate and CoA biosynthesis; Porphyrin metabolism; Nitrogen metabolism
